Urea cycle in Aspergillus aculeatus ATCC 16872

Class: Nitrogen metabolism. Proteins placed by automatic annotation (unreviewed entries).

Sub-pathway: L-ornithine and urea from L-arginine
Step 1 of 1: arginase (EC 3.5.3.1). Genes: ASPACDRAFT_110393 (A0A1L9X9Q0)
  L-arginine + H2O = urea + L-ornithine [RHEA:20569]
